Regulon: PH01001003G0160 targets
Species: Phyllostachys heterocycla
Database: PlantRegMap
Method: promoter motif matches that lie in conserved elements or pass the FunTFBS conservation filter

Targets with a functional binding site (FunTFBS) (135):
PH01000000G0240, PH01000000G1660, PH01000010G3180, PH01000023G0480, PH01000023G0490, PH01000026G0900, PH01000047G1580, PH01000050G0850, PH01000054G0380, PH01000064G0280, PH01000064G0890, PH01000064G1200, PH01000070G0060, PH01000070G1270, PH01000070G1810, PH01000078G0450, PH01000080G1300, PH01000081G0220, PH01000082G0020, PH01000083G1700, PH01000098G1880, PH01000099G1140, PH01000101G1660, PH01000103G0560, PH01000107G0570,
PH01000150G0990, PH01000164G1140, PH01000171G0690, PH01000178G0170, PH01000197G1100, PH01000212G0840, PH01000216G0590, PH01000216G0620, PH01000229G0800, PH01000235G0970, PH01000244G1210, PH01000259G1000, PH01000266G0920, PH01000269G0650, PH01000276G1110, PH01000277G0970, PH01000288G0820, PH01000297G0640, PH01000317G0700, PH01000326G0720, PH01000328G0890, PH01000335G1110, PH01000337G0100, PH01000349G0440, PH01000353G0020,
PH01000355G0640, PH01000355G1080, PH01000356G0360, PH01000356G1080, PH01000363G0220, PH01000376G0430, PH01000381G0260, PH01000390G0720, PH01000421G0730, PH01000424G0150, PH01000437G0700, PH01000444G0090, PH01000447G0290, PH01000456G0930, PH01000503G0850, PH01000505G0670, PH01000530G0830, PH01000531G0070, PH01000531G0180, PH01000537G0750, PH01000551G0810, PH01000617G0250, PH01000623G0180, PH01000652G0840, PH01000683G0330,
PH01000711G0270, PH01000725G0500, PH01000730G0170, PH01000733G0760, PH01000882G0150, PH01000885G0070, PH01000893G0390, PH01000918G0500, PH01000921G0130, PH01000949G0510, PH01000965G0180, PH01001020G0340, PH01001079G0370, PH01001088G0480, PH01001281G0290, PH01001296G0500, PH01001394G0330, PH01001528G0270, PH01001528G0280, PH01001577G0230, PH01001599G0160, PH01001600G0390, PH01001707G0480, PH01001785G0100, PH01001827G0140,
PH01001843G0200, PH01001961G0060, PH01001967G0220, PH01001983G0140, PH01002007G0190, PH01002059G0100, PH01002072G0150, PH01002073G0270, PH01002281G0150, PH01002328G0120, PH01002440G0130, PH01002441G0040, PH01002544G0190, PH01002753G0170, PH01002776G0100, PH01002850G0010, PH01002854G0020, PH01002855G0130, PH01002925G0110, PH01003187G0090, PH01003291G0100, PH01003579G0150, PH01003618G0060, PH01003629G0020, PH01003645G0160,
PH01003660G0050, PH01003687G0110, PH01003740G0190, PH01003943G0060, PH01004607G0040, PH01004795G0040, PH01004923G0080, PH01004969G0060, PH01005412G0080, PH01007294G0020

Targets with a motif in a conserved element (440):
PH01000000G6470, PH01000002G0130, PH01000003G0400, PH01000003G0430, PH01000003G0840, PH01000003G3120, PH01000004G1210, PH01000005G2920, PH01000006G3570, PH01000009G0360, PH01000009G0530, PH01000009G1900, PH01000010G1120, PH01000010G3080, PH01000012G0150, PH01000012G0160, PH01000012G1930, PH01000014G1060, PH01000018G0850, PH01000019G2510, PH01000020G1330, PH01000020G1340, PH01000020G1620, PH01000023G0560, PH01000024G1530,
PH01000029G0660, PH01000032G1420, PH01000035G1640, PH01000035G2390, PH01000036G0260, PH01000036G0620, PH01000036G2040, PH01000038G1330, PH01000039G1720, PH01000040G0510, PH01000040G2000, PH01000041G0960, PH01000041G1330, PH01000045G0160, PH01000046G0970, PH01000046G0980, PH01000047G0810, PH01000048G1300, PH01000051G1650, PH01000053G2340, PH01000054G1720, PH01000055G0980, PH01000055G1400, PH01000056G0430, PH01000058G1000,
PH01000063G0180, PH01000068G0070, PH01000068G0080, PH01000071G0210, PH01000077G1210, PH01000077G1540, PH01000078G0620, PH01000083G0400, PH01000085G0420, PH01000090G0900, PH01000091G0580, PH01000097G0170, PH01000098G0490, PH01000098G0690, PH01000111G1390, PH01000113G0180, PH01000117G0110, PH01000118G0750, PH01000119G0500, PH01000122G0710, PH01000125G0950, PH01000128G0540, PH01000129G0300, PH01000129G0530, PH01000130G1610,
PH01000135G0980, PH01000138G1180, PH01000139G0410, PH01000139G0430, PH01000144G1220, PH01000147G1500, PH01000157G1170, PH01000157G1300, PH01000157G1470, PH01000161G0740, PH01000164G0220, PH01000164G0470, PH01000174G0470, PH01000175G0990, PH01000180G1060, PH01000181G0350, PH01000181G0700, PH01000183G0640, PH01000184G0550, PH01000185G0920, PH01000188G1090, PH01000191G1280, PH01000193G1250, PH01000193G1280, PH01000195G1160,
PH01000197G0150, PH01000203G0300, PH01000207G0690, PH01000222G0180, PH01000223G0280, PH01000229G0460, PH01000229G1370, PH01000234G1040, PH01000242G0340, PH01000243G0010, PH01000243G0760, PH01000244G0520, PH01000251G0200, PH01000254G1020, PH01000255G0920, PH01000262G0290, PH01000267G0950, PH01000272G0710, PH01000272G0890, PH01000277G0430, PH01000277G0630, PH01000277G0690, PH01000292G0580, PH01000292G1290, PH01000298G0070,
PH01000298G0530, PH01000300G0110, PH01000302G0250, PH01000302G0750, PH01000302G0760, PH01000314G0220, PH01000317G0750, PH01000320G0920, PH01000322G1080, PH01000323G0970, PH01000327G0330, PH01000327G0660, PH01000328G0650, PH01000335G0720, PH01000339G0160, PH01000353G0680, PH01000353G0900, PH01000357G0020, PH01000357G1080, PH01000361G0870, PH01000364G0120, PH01000364G1140, PH01000376G0420, PH01000387G0450, PH01000388G0800,
PH01000390G0450, PH01000391G0850, PH01000393G0170, PH01000395G0560, PH01000407G0060, PH01000413G0240, PH01000414G0740, PH01000416G1010, PH01000417G1120, PH01000430G0520, PH01000437G0280, PH01000437G0820, PH01000439G0320, PH01000442G0350, PH01000444G0690, PH01000444G0700, PH01000448G0100, PH01000450G1000, PH01000457G0580, PH01000460G0750, PH01000462G0320, PH01000463G0340, PH01000464G0120, PH01000464G0130, PH01000465G0670,
PH01000465G0850, PH01000468G1050, PH01000477G0160, PH01000483G0330, PH01000488G0690, PH01000489G0260, PH01000497G0700, PH01000507G0150, PH01000508G0160, PH01000510G0680, PH01000520G0330, PH01000525G0560, PH01000525G0570, PH01000529G0140, PH01000532G0350, PH01000543G0330, PH01000549G0330, PH01000556G0330, PH01000558G0660, PH01000560G0640, PH01000567G0300, PH01000570G0850, PH01000578G0590, PH01000584G0320, PH01000585G0690,
PH01000585G0750, PH01000595G0350, PH01000595G0420, PH01000598G0320, PH01000606G0020, PH01000606G0880, PH01000609G0370, PH01000666G0100, PH01000672G0750, PH01000693G0710, PH01000696G0310, PH01000716G0300, PH01000716G0790, PH01000721G0350, PH01000740G0600, PH01000743G0490, PH01000750G0210, PH01000750G0220, PH01000766G0500, PH01000767G0370, PH01000770G0720, PH01000778G0010, PH01000781G0750, PH01000787G0760, PH01000797G0340,
PH01000797G0690, PH01000817G0620, PH01000828G0160, PH01000829G0430, PH01000844G0620, PH01000855G0290, PH01000871G0550, PH01000872G0280, PH01000880G0040, PH01000885G0520, PH01000885G0530, PH01000887G0460, PH01000890G0750, PH01000891G0640, PH01000900G0690, PH01000903G0470, PH01000915G0040, PH01000922G0680, PH01000957G0560, PH01000958G0240, PH01000966G0400, PH01000978G0270, PH01001021G0380, PH01001030G0210, PH01001030G0380,
PH01001034G0180, PH01001038G0580, PH01001046G0340, PH01001059G0590, PH01001064G0420, PH01001065G0060, PH01001067G0320, PH01001074G0010, PH01001082G0140, PH01001112G0620, PH01001122G0410, PH01001142G0340, PH01001146G0230, PH01001146G0360, PH01001169G0230, PH01001170G0240, PH01001174G0220, PH01001174G0310, PH01001181G0320, PH01001197G0530, PH01001206G0010, PH01001209G0530, PH01001210G0520, PH01001229G0470, PH01001239G0650,
PH01001274G0080, PH01001281G0080, PH01001283G0360, PH01001287G0430, PH01001288G0020, PH01001295G0420, PH01001299G0140, PH01001331G0500, PH01001340G0500, PH01001343G0320, PH01001343G0440, PH01001358G0390, PH01001372G0320, PH01001382G0080, PH01001385G0290, PH01001401G0340, PH01001409G0360, PH01001411G0320, PH01001431G0050, PH01001450G0440, PH01001470G0190, PH01001490G0300, PH01001506G0360, PH01001514G0070, PH01001527G0140,
PH01001554G0310, PH01001609G0220, PH01001619G0100, PH01001621G0320, PH01001621G0330, PH01001624G0310, PH01001634G0130, PH01001640G0200, PH01001672G0330, PH01001681G0100, PH01001690G0200, PH01001698G0420, PH01001710G0310, PH01001746G0190, PH01001759G0460, PH01001761G0090, PH01001811G0060, PH01001817G0130, PH01001842G0020, PH01001855G0140, PH01001858G0020, PH01001895G0140, PH01001896G0350, PH01001908G0090, PH01001922G0010,
PH01001937G0130, PH01001937G0140, PH01001944G0100, PH01001967G0170, PH01001970G0310, PH01001972G0360, PH01001976G0230, PH01001979G0180, PH01002041G0200, PH01002043G0050, PH01002058G0210, PH01002067G0130, PH01002070G0120, PH01002103G0350, PH01002104G0290, PH01002126G0150, PH01002139G0190, PH01002170G0290, PH01002187G0270, PH01002188G0200, PH01002197G0120, PH01002227G0340, PH01002251G0030, PH01002255G0400, PH01002296G0270,
PH01002324G0120, PH01002325G0280, PH01002335G0200, PH01002353G0020, PH01002369G0040, PH01002393G0130, PH01002449G0230, PH01002473G0190, PH01002476G0080, PH01002491G0180, PH01002495G0170, PH01002495G0180, PH01002508G0110, PH01002550G0120, PH01002561G0250, PH01002571G0110, PH01002606G0150, PH01002661G0240, PH01002673G0160, PH01002686G0170, PH01002699G0200, PH01002734G0090, PH01002736G0170, PH01002784G0150, PH01002784G0250,
PH01002823G0250, PH01002849G0030, PH01002864G0110, PH01002871G0120, PH01002919G0180, PH01002931G0060, PH01002971G0240, PH01002976G0070, PH01003023G0020, PH01003062G0130, PH01003062G0190, PH01003239G0270, PH01003243G0100, PH01003289G0020, PH01003316G0140, PH01003342G0070, PH01003357G0100, PH01003394G0110, PH01003394G0190, PH01003457G0030, PH01003493G0140, PH01003515G0070, PH01003535G0210, PH01003555G0190, PH01003574G0160,
PH01003663G0210, PH01003664G0130, PH01003670G0040, PH01003704G0130, PH01003704G0140, PH01003715G0100, PH01003734G0070, PH01003793G0230, PH01003798G0070, PH01003832G0100, PH01003832G0110, PH01003898G0090, PH01003903G0070, PH01003937G0060, PH01003941G0120, PH01004012G0050, PH01004019G0110, PH01004029G0140, PH01004098G0010, PH01004134G0080, PH01004200G0040, PH01004200G0090, PH01004323G0090, PH01004326G0090, PH01004445G0010,
PH01004502G0160, PH01004732G0020, PH01004868G0120, PH01004926G0040, PH01004966G0010, PH01005076G0020, PH01005189G0120, PH01005214G0090, PH01005426G0050, PH01005591G0050, PH01005781G0020, PH01005899G0040, PH01006279G0030, PH01006686G0010, PH01007832G0020
